A KEGG organism pathway
Organism: Campylobacter corcagiensis (Prokaryotes > Bacteria > Campylobacterota > Campylobacter)
The steps and any description are KEGG's general ones. This genome's genes are matched to them by orthology.

## Reactions
L-Tyrosine <=> 3-(4-Hydroxyphenyl)pyruvate. L-Tyrosine + 2-Oxoglutarate <=> 3-(4-Hydroxyphenyl)pyruvate + L-Glutamate (R00734, EC 2.6.1.1, 2.6.1.9). Catalysed by aspartate aminotransferase: aspB (CCORG_0849); histidinol-phosphate aminotransferase: hisC (CCORG_0192).
Prephenate => 3-(4-Hydroxyphenyl)pyruvate. Prephenate + NAD+ <=> 3-(4-Hydroxyphenyl)pyruvate + CO2 + NADH + H+ (R01728, EC 1.3.1.12). Catalysed by prephenate dehydrogenase: tyrA (CCORG_0411).

This pathway is Novobiocin biosynthesis - Campylobacter corcagiensis.
KEGG pathway ccor00401
Class: Metabolism > Biosynthesis of other secondary metabolites
